# D-Amino acid metabolism - Rhodopirellula sp. P2
KEGG pathway rhoi00470
Organism: Rhodopirellula sp. P2 (Prokaryotes > Bacteria > Planctomycetota > Rhodopirellula)
Derived from the reference map by orthology, which does not show that the pathway is active here.
Only part of this genome's gene assignments is listed here.
Class: Metabolism > Metabolism of other amino acids

Hydroxyproline degradation, trans-4-hydroxy-L-proline => 2-oxoglutarate (module M00948, partly present)
1. Hydroxyproline <=> cis-4-Hydroxy-D-proline (R03296, EC 5.1.1.8). Catalysed by 4-hydroxyproline epimerase: PSR62_19425.
2. cis-4-Hydroxy-D-proline => 1-Pyrroline-4-hydroxy-2-carboxylate. Reaction R11428.
3. 1-Pyrroline-4-hydroxy-2-carboxylate => 2,5-Dioxopentanoate. 1-Pyrroline-4-hydroxy-2-carboxylate + H2O <=> 2,5-Dioxopentanoate + Ammonia (R02280, EC 3.5.4.22). Catalysed by 1-pyrroline-4-hydroxy-2-carboxylate deaminase: PSR62_13450.
4. 2,5-Dioxopentanoate => 2-Oxoglutarate. 2,5-Dioxopentanoate + NADP+ + H2O <=> 2-Oxoglutarate + NADPH + H+ (R00264, EC 1.2.1.26). Catalysed by 2,5-dioxopentanoate dehydrogenase: PSR62_05780, PSR62_19700.

Further reactions
D-Alanine => D-Alanyl-D-alanine. ATP + 2 D-Alanine <=> ADP + Orthophosphate + D-Alanyl-D-alanine (R01150, EC 6.3.2.4). Catalysed by D-alanine-D-alanine ligase: PSR62_22815.
D-Glutamine => D-Glutamate. D-Glutamine + H2O <=> D-Glutamate + Ammonia (R01579, EC 3.5.1.2). Catalysed by phosphoribosylformylglycinamidine synthase subunit PurQ / glutaminase: PSR62_06475.
D-Glutamate => N-Acetyl-D-glutamate. D-Glutamate + Acetyl-CoA <=> N-Acetyl-D-glutamate + CoA (R13096, EC 2.3.1.-). Catalysed by D-glutamate N-acetyltransferase: PSR62_06370.
N-Acetyl-D-glutamate <=> N-Acetyl-L-glutamate (R13097, EC 5.1.1.25). Catalysed by L-Ala-D/L-Glu epimerase / N-acetyl-D-glutamate racemase: PSR62_01375, PSR62_01840, PSR62_06365.
D-Phenylalanine => Phenylpyruvate. D-Phenylalanine + H2O + Quinone <=> Phenylpyruvate + Ammonia + Hydroquinone (R01374, EC 1.4.5.1). Catalysed by D-amino-acid dehydrogenase: PSR62_13445.
meso-2,6-Diaminoheptanedioate => L-Lysine. meso-2,6-Diaminoheptanedioate <=> L-Lysine + CO2 (R00451, EC 4.1.1.20). Catalysed by diaminopimelate decarboxylase: PSR62_05235, PSR62_15415.
